L-arabinan degradation in Colletotrichum asianum

Class: Glycan metabolism. Proteins placed by automatic annotation (unreviewed entries).

Other members. Genes: GQ607_015453 (A0A8H3VVM8), GQ607_009222 (A0A8H3WD44), GQ607_007190 (A0A8H3WEG6), GQ607_005636 (A0A8H3WMI6), GQ607_001659 (A0A8H3WMJ1), GQ607_016758 (A0A8H3ZDY6), GQ607_005611 (A0A8H3ZPP5), GQ607_001079 (A0A8H3ZTG5)
